Riboflavin biosynthesis in Methanococcus voltae A3

Class: Cofactor biosynthesis. Proteins placed by automatic annotation (unreviewed entries).

Sub-pathway: 2-hydroxy-3-oxobutyl phosphate from D-ribulose 5-phosphate
Step 1 of 1: 3,4-dihydroxy-2-butanone-4-phosphate synthase (EC 4.1.99.12). Genes: Mvol_1471 (D7DQJ9)
  D-ribulose 5-phosphate = (2S)-2-hydroxy-3-oxobutyl phosphate + formate + H(+) [RHEA:18457]

Sub-pathway: riboflavin from 2-hydroxy-3-oxobutyl phosphate and 5-amino-6-(D-ribitylamino)uracil
Step 1 of 2: 6,7-dimethyl-8-ribityllumazine synthase (EC 2.5.1.78). Genes: ribH (Mvol_1381, D7DV77)
  (2S)-2-hydroxy-3-oxobutyl phosphate + 5-amino-6-(D-ribitylamino)uracil = 6,7-dimethyl-8-(1-D-ribityl)lumazine + phosphate + 2 H2O + H(+) [RHEA:26152]
Step 2 of 2: riboflavin synthase (EC 2.5.1.9). Genes: Mvol_1470 (D7DQJ8)
  2 6,7-dimethyl-8-(1-D-ribityl)lumazine + H(+) = 5-amino-6-(D-ribitylamino)uracil + riboflavin [RHEA:20772]

Not placed at a step:
Member: 2,5-diamino-6-(ribosylamino)-4(3H)-pyrimidinone 5'-phosphate reductase (EC 1.1.1.302). Genes: Mvol_0148 (D7DRP8)
  2,5-diamino-6-(1-D-ribitylamino)pyrimidin-4(3H)-one 5'-phosphate + NADP(+) = 2,5-diamino-6-(1-D-ribosylamino)pyrimidin-4(3H)-one 5'-phosphate + NADPH + H(+) [RHEA:27278]
  2,5-diamino-6-(1-D-ribitylamino)pyrimidin-4(3H)-one 5'-phosphate + NAD(+) = 2,5-diamino-6-(1-D-ribosylamino)pyrimidin-4(3H)-one 5'-phosphate + NADH + H(+) [RHEA:27274]
